MapMan bin: Phytohormone action > strigolactone > biosynthesis > carotenoid cleavage dioxygenase (CCD8)
Species: Lactuca sativa
Database: MapMan bin assignment (PLAZA 5.0)
Identifier: 11.9.1.3
Parent bin: Phytohormone action > strigolactone > biosynthesis

Genes assigned to this bin (2):
- Lsat_1_v5_gn_1_46661
- Lsat_1_v5_gn_6_23181
